Pectin degradation in Paenibacillus flagellatus

Class: Glycan metabolism. Proteins placed by automatic annotation (unreviewed entries).

Sub-pathway: 2-dehydro-3-deoxy-D-gluconate from pectin
Step 4 of 5: 5-dehydro-4-deoxy-D-glucuronate isomerase (EC 5.3.1.17). Genes: kduI (DLM86_21515, A0A2V5KSN2)
  5-dehydro-4-deoxy-D-glucuronate = 3-deoxy-D-glycero-2,5-hexodiulosonate [RHEA:23896]
